Pathway: Aminobenzoate degradation - Methanothrix soehngenii
KEGG pathway mcj00627
Organism: Methanothrix soehngenii (Prokaryotes > Archaea > Methanobacteriota > Methanothrix)
The steps and any description are KEGG's general ones. This genome's genes are matched to them by orthology.
Class: Metabolism > Xenobiotics biodegradation and metabolism

Reactions:
  Benzoyl phosphate => Benzoate. Benzoyl phosphate + H2O <=> Benzoate + Orthophosphate (R01421, EC 3.6.1.7). Catalysed by acylphosphatase: MCON_0840, MCON_3294.
  Phenol => 4-Hydroxybenzoate. 4-Hydroxybenzoate <=> Phenol + CO2 (R01238, EC 4.1.1.61). Catalysed by flavin prenyltransferase: MCON_3057.
